Organism: Zea mays
Source: MapMan bin assignment (PLAZA 5.0)

Genes assigned to this bin (19):
Zm00001eb407170, LOC103651670, LOC103639736, Zm00001eb277240, LOC103639735, Zm00001eb360810, LOC103643479, Zm00001eb165960, LOC103640562, LOC100279719, LOC109946042, LOC103632778, LOC103653773, LOC103645931, LOC103626181, LOC103646585, Zm00001eb407970, LOC103653770, LOC100382014

MapMan bin: Protein modification > phosphorylation > TKL protein kinase superfamily > protein kinase (LRR-XII)
Identifier: 18.4.1.12
Parent bin: Protein modification > phosphorylation > TKL protein kinase superfamily
